Clusters of the STRING functional association network
Organism: Dickeya dadantii
Each line gives the genes, then the name.

efeB (Redox component of a tripartite ferrous iron transporter); efeO (Component of a tripartite ferrous iron transporter); ADM97700.1 (Ferrous iron permease); ADM97699.1 (Protein involved in (DEPRECATED) molecular function unknown and (DEPRE); ADM97697.1 (Protein involved in (DEPRECATED) molecular function unknown and (DEPRE); ADM97703.1 (Hypothetical protein) -> Mixed, incl. Iron ion transmembrane transporter activity, and Dyp-type peroxidase
ftsK (DNA-binding membrane protein required for chromosome resolution and pa); ligA (DNA ligase, NAD(+)-dependent); rep (ATP-dependent DNA helicase Rep); uvrD (Protein involved in ATP-dependent DNA helicase activity, DNA binding, ); dinB (DNA polymerase IV); recF (Gap repair protein); dnaA (Chromosomal replication initiator protein DnaA, DNA-binding transcript); yicF (DNA ligase); polB (DNA polymerase II); ruvC (Component of RuvABC resolvasome, endonuclease); ruvA (Component of RuvABC resolvasome, regulatory subunit); ruvB (ATP-dependent DNA helicase, component of RuvABC resolvasome); recJ (ssDNA exonuclease, 5' --> 3'-specific); hda (ATPase regulatory factor involved in DnaA inactivation); recN (Recombination and repair protein); radA (Predicted repair protein); lexA (DNA-binding transcriptional repressor of SOS regulon); sulA (SOS cell division inhibitor); recX (Inhibitor of RecA); recA (DNA strand exchange and recombination protein with protease and nuclea); uvrA (ATPase and DNA damage recognition protein of nucleotide excision repai); mfd (Transcription-repair coupling factor); uvrB (Excinulease of nucleotide excision repair, DNA damage recognition comp); uvrC (Excinuclease ABC subunit C) -> Mixed, incl. SOS response, and Nucleotide excision repair
ftsK (DNA-binding membrane protein required for chromosome resolution and pa); ligA (DNA ligase, NAD(+)-dependent); rep (ATP-dependent DNA helicase Rep); uvrD (Protein involved in ATP-dependent DNA helicase activity, DNA binding, ); recF (Gap repair protein); dnaA (Chromosomal replication initiator protein DnaA, DNA-binding transcript); yicF (DNA ligase); ruvC (Component of RuvABC resolvasome, endonuclease); ruvA (Component of RuvABC resolvasome, regulatory subunit); ruvB (ATP-dependent DNA helicase, component of RuvABC resolvasome); recJ (ssDNA exonuclease, 5' --> 3'-specific); hda (ATPase regulatory factor involved in DnaA inactivation); uvrA (ATPase and DNA damage recognition protein of nucleotide excision repai); mfd (Transcription-repair coupling factor); uvrB (Excinulease of nucleotide excision repair, DNA damage recognition comp); uvrC (Excinuclease ABC subunit C) -> Mixed, incl. Nucleotide excision repair, and Four-way junction helicase activity
ykgJ (Ferredoxin); rnk (Regulator of nucleoside diphosphate kinase); ADM97752.1 (Protein involved in transporter activity, response to drug and transpo); ADM97751.1 (Putative cytoplasmic protein); yeaR (Putative cytoplasmic protein); ADM96637.1 (Methyltransferase); ADM96638.1 (Protein involved in (DEPRECATED) molecular function unknown and (DEPRE); yjjB (Conserved inner membrane protein); yjjP (Predicted inner membrane protein); ADN00099.1 (Threonine efflux protein); yjeH (Predicted transporter); ADM99365.1 (Putative cytoplasmic protein); ADM99363.1 (Protein involved in (DEPRECATED) molecular function unknown, catalytic); ADM99362.1 (NADH:flavin oxidoreductases, Old Yellow Enzyme family); ADN00053.1 (Protein involved in (DEPRECATED) molecular function unknown and (DEPRE); ygaW (Predicted inner membrane protein); dsrB (Protein involved in RNA interference); ADM99094.1 (Lactoylglutathione lyase-like lyase); ADM99095.1 (Putative inner membrane protein); ADM97626.1 (Spore maturation protein); ADM98628.1 (Permease of the drug/metabolite transporter (DMT) superfamily); ygbA (Protein involved in (DEPRECATED) molecular function unknown and (DEPRE); yecH (Protein involved in (DEPRECATED) molecular function unknown and (DEPRE); ADM98483.1 (Transcriptional regulator, LysR family); tehA (Tellurite resistance protein tehA); ADM98485.1 (Protein involved in (DEPRECATED) molecular function unknown and (DEPRE); ADM99361.1 (Protein involved in (DEPRECATED) molecular function unknown and (DEPRE); ADM99364.1 (Protein involved in (DEPRECATED) molecular function unknown and (DEPRE); ADN00055.1 (Protein involved in (DEPRECATED) molecular function unknown and (DEPRE); ADM96466.1 (Molybdopterin-guanine dinucleotide biosynthesis protein B) -> Mostly uncharacterized, incl. Export across plasma membrane, and Enzyme binding
ADM97752.1 (Protein involved in transporter activity, response to drug and transpo); ADM97751.1 (Putative cytoplasmic protein); yeaR (Putative cytoplasmic protein); ADM96637.1 (Methyltransferase); ADM96638.1 (Protein involved in (DEPRECATED) molecular function unknown and (DEPRE); yjjB (Conserved inner membrane protein); yjjP (Predicted inner membrane protein); ADN00099.1 (Threonine efflux protein); yjeH (Predicted transporter); ADN00053.1 (Protein involved in (DEPRECATED) molecular function unknown and (DEPRE); ygaW (Predicted inner membrane protein); ADM97626.1 (Spore maturation protein); ADM98628.1 (Permease of the drug/metabolite transporter (DMT) superfamily); ygbA (Protein involved in (DEPRECATED) molecular function unknown and (DEPRE); yecH (Protein involved in (DEPRECATED) molecular function unknown and (DEPRE); ADM98483.1 (Transcriptional regulator, LysR family); tehA (Tellurite resistance protein tehA); ADM98485.1 (Protein involved in (DEPRECATED) molecular function unknown and (DEPRE); ADN00055.1 (Protein involved in (DEPRECATED) molecular function unknown and (DEPRE) -> Mixed, incl. Export across plasma membrane, and Response to tellurium ion
ADM97752.1 (Protein involved in transporter activity, response to drug and transpo); ADM97751.1 (Putative cytoplasmic protein); yeaR (Putative cytoplasmic protein); yjjB (Conserved inner membrane protein); yjjP (Predicted inner membrane protein); ADN00099.1 (Threonine efflux protein); yjeH (Predicted transporter); ADM98628.1 (Permease of the drug/metabolite transporter (DMT) superfamily); ygbA (Protein involved in (DEPRECATED) molecular function unknown and (DEPRE); yecH (Protein involved in (DEPRECATED) molecular function unknown and (DEPRE); ADM98483.1 (Transcriptional regulator, LysR family); tehA (Tellurite resistance protein tehA); ADM98485.1 (Protein involved in (DEPRECATED) molecular function unknown and (DEPRE) -> Mixed, incl. Export across plasma membrane, and Response to tellurium ion
yjjB (Conserved inner membrane protein); yjjP (Predicted inner membrane protein); ADN00099.1 (Threonine efflux protein); yjeH (Predicted transporter); yecH (Protein involved in (DEPRECATED) molecular function unknown and (DEPRE); ADM98483.1 (Transcriptional regulator, LysR family); tehA (Tellurite resistance protein tehA) -> Mixed, incl. C4-dicarboxylate transport, and Amino acid/polyamine transporter I
rep (ATP-dependent DNA helicase Rep); uvrD (Protein involved in ATP-dependent DNA helicase activity, DNA binding, ); uvrA (ATPase and DNA damage recognition protein of nucleotide excision repai); uvrB (Excinulease of nucleotide excision repair, DNA damage recognition comp); uvrC (Excinuclease ABC subunit C) -> DNA excision, and UvrD/REP helicase N-terminal domain
ADM97752.1 (Protein involved in transporter activity, response to drug and transpo); ADM97751.1 (Putative cytoplasmic protein); yeaR (Putative cytoplasmic protein); ADM98628.1 (Permease of the drug/metabolite transporter (DMT) superfamily); ygbA (Protein involved in (DEPRECATED) molecular function unknown and (DEPRE); ADM98485.1 (Protein involved in (DEPRECATED) molecular function unknown and (DEPRE) -> Mixed, incl. Response to tellurium ion, and dephospho-CoA kinase activity
ykgJ (Ferredoxin); rnk (Regulator of nucleoside diphosphate kinase); ADM99365.1 (Putative cytoplasmic protein); dsrB (Protein involved in RNA interference); ADM99094.1 (Lactoylglutathione lyase-like lyase); ADM99095.1 (Putative inner membrane protein); ADM96466.1 (Molybdopterin-guanine dinucleotide biosynthesis protein B) -> Mixed, incl. Response to nickel cation, and Aminoacyl-tRNA editing domain
ADM99923.1 (Protein involved in (DEPRECATED) molecular function unknown and (DEPRE); yhiW (AraC family transcriptional regulator); ADN00318.1 (Homoserine kinase); yhfM (Ethanolamin permease); mtlR (DNA-binding repressor); ADM97197.1 (IncI1 plasmid conjugative transfer protein TraF); srfC (Putative virulence factor); srfB (SrfB); srfA (Putative virulence factor); ADM99192.1 (ATP-dependent helicase); ADM99191.1 (Protein involved in (DEPRECATED) molecular function unknown and (DEPRE); ADM97374.1 (Hydroxyacylglutathione hydrolase); ADM96317.1 (Protein involved in (DEPRECATED) molecular function unknown and (DEPRE); ADM96318.1 (Protein involved in (DEPRECATED) molecular function unknown and (DEPRE); ADM96319.1 (Protein involved in sequence-specific DNA binding and transcription); ADM96320.1 (GntR family transcriptional regulatory protein); ADM96321.1 (Hypothetical protein); ADM96322.1 (Probable transcription regulator protein, deoR family); eamA (Probable amino acid metabolite efflux pump); ADM96324.1 (Protein involved in (DEPRECATED) molecular function unknown and (DEPRE); ADM96325.1 (Protein involved in (DEPRECATED) molecular function unknown and (DEPRE); yhjQ (Chromosome (plasmid) partitioning protein ParA); bcsA (Cellulose synthase (UDP-forming)); bcsB (Cyclic di-GMP binding protein precursor); bcsC (Protein involved in binding, macromolecule biosynthetic process, cellu); bcsD (Protein involved in UDP-glucose metabolic process, cellulose biosynthe); celY (Endoglucanase Y); ADM99544.1 (Putative membrane protein); ADM99545.1 (Putative exported protein precursor); hcaT (Predicted 3-phenylpropionic transporter); ADM99502.1 (Protein involved in (DEPRECATED) molecular function unknown and (DEPRE); ADM98058.1 (4-aminobutyrate aminotransferase); ADM97869.1 (Protein involved in (DEPRECATED) molecular function unknown, N-acetylt); ADM97868.1 (Sarcosine oxidase beta subunit); ybaY (Predicted outer membrane lipoprotein); betA (Choline dehydrogenase); betB (Betaine aldehyde dehydrogenase); betI (DNA-binding transcriptional regulatory protein BetI); dusA (tRNA dihydrouridine synthase A); yjbO (Putative exported protein precursor); ADM99922.1 (Protein involved in (DEPRECATED) molecular function unknown and (DEPRE); ADM99924.1 (Protein involved in (DEPRECATED) molecular function unknown and (DEPRE); ADM99926.1 (Protein involved in (DEPRECATED) molecular function unknown and (DEPRE); yajR (Predicted transporter) -> Mostly uncharacterized, incl. Choline metabolic process, and Cellulose metabolic process
ADM99923.1 (Protein involved in (DEPRECATED) molecular function unknown and (DEPRE); mtlR (DNA-binding repressor); ADM97197.1 (IncI1 plasmid conjugative transfer protein TraF); srfC (Putative virulence factor); srfB (SrfB); srfA (Putative virulence factor); ADM99192.1 (ATP-dependent helicase); ADM99191.1 (Protein involved in (DEPRECATED) molecular function unknown and (DEPRE); ADM96317.1 (Protein involved in (DEPRECATED) molecular function unknown and (DEPRE); ADM96318.1 (Protein involved in (DEPRECATED) molecular function unknown and (DEPRE); ADM96319.1 (Protein involved in sequence-specific DNA binding and transcription); ADM96320.1 (GntR family transcriptional regulatory protein); ADM96321.1 (Hypothetical protein); ADM96322.1 (Probable transcription regulator protein, deoR family); eamA (Probable amino acid metabolite efflux pump); ADM96324.1 (Protein involved in (DEPRECATED) molecular function unknown and (DEPRE); ADM96325.1 (Protein involved in (DEPRECATED) molecular function unknown and (DEPRE); yhjQ (Chromosome (plasmid) partitioning protein ParA); bcsA (Cellulose synthase (UDP-forming)); bcsB (Cyclic di-GMP binding protein precursor); bcsC (Protein involved in binding, macromolecule biosynthetic process, cellu); bcsD (Protein involved in UDP-glucose metabolic process, cellulose biosynthe); celY (Endoglucanase Y); ADM99544.1 (Putative membrane protein); ADM99545.1 (Putative exported protein precursor); hcaT (Predicted 3-phenylpropionic transporter); ybaY (Predicted outer membrane lipoprotein); dusA (tRNA dihydrouridine synthase A); yjbO (Putative exported protein precursor); ADM99922.1 (Protein involved in (DEPRECATED) molecular function unknown and (DEPRE); ADM99924.1 (Protein involved in (DEPRECATED) molecular function unknown and (DEPRE); ADM99926.1 (Protein involved in (DEPRECATED) molecular function unknown and (DEPRE) -> Mostly uncharacterized, incl. Cellulose metabolic process, and Nickel cation transport
mtlR (DNA-binding repressor); ADM97197.1 (IncI1 plasmid conjugative transfer protein TraF); srfC (Putative virulence factor); srfB (SrfB); srfA (Putative virulence factor); ADM99192.1 (ATP-dependent helicase); ADM99191.1 (Protein involved in (DEPRECATED) molecular function unknown and (DEPRE); ADM96317.1 (Protein involved in (DEPRECATED) molecular function unknown and (DEPRE); ADM96318.1 (Protein involved in (DEPRECATED) molecular function unknown and (DEPRE); ADM96319.1 (Protein involved in sequence-specific DNA binding and transcription); ADM96320.1 (GntR family transcriptional regulatory protein); ADM96321.1 (Hypothetical protein); ADM96322.1 (Probable transcription regulator protein, deoR family); eamA (Probable amino acid metabolite efflux pump); ADM96324.1 (Protein involved in (DEPRECATED) molecular function unknown and (DEPRE); ADM96325.1 (Protein involved in (DEPRECATED) molecular function unknown and (DEPRE); yhjQ (Chromosome (plasmid) partitioning protein ParA); bcsA (Cellulose synthase (UDP-forming)); bcsB (Cyclic di-GMP binding protein precursor); bcsC (Protein involved in binding, macromolecule biosynthetic process, cellu); bcsD (Protein involved in UDP-glucose metabolic process, cellulose biosynthe); celY (Endoglucanase Y); ADM99544.1 (Putative membrane protein); ADM99545.1 (Putative exported protein precursor); hcaT (Predicted 3-phenylpropionic transporter); ybaY (Predicted outer membrane lipoprotein) -> Mostly uncharacterized, incl. Cellulose metabolic process, and Nickel cation transport
ADM96321.1 (Hypothetical protein); ADM96322.1 (Probable transcription regulator protein, deoR family); eamA (Probable amino acid metabolite efflux pump); ADM96324.1 (Protein involved in (DEPRECATED) molecular function unknown and (DEPRE); ADM96325.1 (Protein involved in (DEPRECATED) molecular function unknown and (DEPRE); yhjQ (Chromosome (plasmid) partitioning protein ParA); bcsA (Cellulose synthase (UDP-forming)); bcsB (Cyclic di-GMP binding protein precursor); bcsC (Protein involved in binding, macromolecule biosynthetic process, cellu); bcsD (Protein involved in UDP-glucose metabolic process, cellulose biosynthe); celY (Endoglucanase Y) -> Mixed, incl. Cellulose metabolic process, and HTH domain
bcsA (Cellulose synthase (UDP-forming)); bcsB (Cyclic di-GMP binding protein precursor); bcsC (Protein involved in binding, macromolecule biosynthetic process, cellu); bcsD (Protein involved in UDP-glucose metabolic process, cellulose biosynthe); celY (Endoglucanase Y) -> Cellulose biosynthesis, and Cellulose metabolic process
mtlR (DNA-binding repressor); ADM97197.1 (IncI1 plasmid conjugative transfer protein TraF); srfC (Putative virulence factor); srfB (SrfB); srfA (Putative virulence factor); ADM99192.1 (ATP-dependent helicase); ADM99191.1 (Protein involved in (DEPRECATED) molecular function unknown and (DEPRE); ADM99544.1 (Putative membrane protein); ADM99545.1 (Putative exported protein precursor); hcaT (Predicted 3-phenylpropionic transporter); ybaY (Predicted outer membrane lipoprotein) -> Mixed, incl. Nickel cation transport, and Disaccharide transport
mtlR (DNA-binding repressor); ADM97197.1 (IncI1 plasmid conjugative transfer protein TraF); srfC (Putative virulence factor); srfB (SrfB); srfA (Putative virulence factor); ybaY (Predicted outer membrane lipoprotein) -> Mixed, incl. Fumarate hydratase activity, and Lipoprotein
ADM99923.1 (Protein involved in (DEPRECATED) molecular function unknown and (DEPRE); dusA (tRNA dihydrouridine synthase A); yjbO (Putative exported protein precursor); ADM99922.1 (Protein involved in (DEPRECATED) molecular function unknown and (DEPRE); ADM99924.1 (Protein involved in (DEPRECATED) molecular function unknown and (DEPRE); ADM99926.1 (Protein involved in (DEPRECATED) molecular function unknown and (DEPRE) -> Mixed, incl. tRNA-dihydrouridine synthase, and Cellular response to virus
yhiW (AraC family transcriptional regulator); ADN00318.1 (Homoserine kinase); yhfM (Ethanolamin permease); ADM97374.1 (Hydroxyacylglutathione hydrolase); ADM99502.1 (Protein involved in (DEPRECATED) molecular function unknown and (DEPRE); ADM98058.1 (4-aminobutyrate aminotransferase); ADM97869.1 (Protein involved in (DEPRECATED) molecular function unknown, N-acetylt); ADM97868.1 (Sarcosine oxidase beta subunit); betA (Choline dehydrogenase); betB (Betaine aldehyde dehydrogenase); betI (DNA-binding transcriptional regulatory protein BetI); yajR (Predicted transporter) -> Mixed, incl. Choline metabolic process, and D-amino-acid dehydrogenase activity
yhiW (AraC family transcriptional regulator); ADN00318.1 (Homoserine kinase); yhfM (Ethanolamin permease); ADM99502.1 (Protein involved in (DEPRECATED) molecular function unknown and (DEPRE); ADM98058.1 (4-aminobutyrate aminotransferase); ADM97869.1 (Protein involved in (DEPRECATED) molecular function unknown, N-acetylt); ADM97868.1 (Sarcosine oxidase beta subunit) -> Mixed, incl. D-amino-acid dehydrogenase activity, and Protein serine kinase activity
ADN00481.1 (Sialic acid transporter); ADM97646.1 (TonB-dependent hemin, ferrichrome receptor); ADM97645.1 (Protein involved in (DEPRECATED) molecular function unknown and (DEPRE); ADM98554.1 (Hypothetical protein); ADM98553.1 (RNA polymerase sigma-54 factor rpoN); ADM98552.1 (Protein involved in binding); ADM98549.1 (Protein involved in (DEPRECATED) molecular function unknown and (DEPRE); ADM98842.1 (Protein involved in (DEPRECATED) molecular function unknown and (DEPRE); ADM98841.1 (MFS transporter); ADM98840.1 (Acetylornithine deacetylase/Succinyl-diaminopimelate desuccinylase-lik); tyrR (DNA-binding protein transcriptional dual regulator, tyrosine-binding p); ADM98838.1 (Protein involved in (DEPRECATED) molecular function unknown and (DEPRE); ADM98831.1 (Putative DNA-binding protein); ADM98830.1 (Probable major facilitator superfamily (MFS) transporter); ADM99592.1 (Putative membrane protein); ADM99591.1 (Protein involved in (DEPRECATED) molecular function unknown and (DEPRE); ADM97644.1 (Protein involved in (DEPRECATED) molecular function unknown and (DEPRE); ADM98548.1 (Protein involved in (DEPRECATED) molecular function unknown and (DEPRE) -> Mixed, incl. Sugar transporter, conserved site, and PAS domain
ADN00481.1 (Sialic acid transporter); ADM97646.1 (TonB-dependent hemin, ferrichrome receptor); ADM97645.1 (Protein involved in (DEPRECATED) molecular function unknown and (DEPRE); ADM98554.1 (Hypothetical protein); ADM98553.1 (RNA polymerase sigma-54 factor rpoN); ADM98552.1 (Protein involved in binding); ADM98831.1 (Putative DNA-binding protein); ADM98830.1 (Probable major facilitator superfamily (MFS) transporter); ADM99592.1 (Putative membrane protein); ADM99591.1 (Protein involved in (DEPRECATED) molecular function unknown and (DEPRE); ADM97644.1 (Protein involved in (DEPRECATED) molecular function unknown and (DEPRE) -> Mostly uncharacterized, incl. DoxX, and RNA polymerase sigma-70 like
ADN00481.1 (Sialic acid transporter); ADM98554.1 (Hypothetical protein); ADM98553.1 (RNA polymerase sigma-54 factor rpoN); ADM98552.1 (Protein involved in binding); ADM98831.1 (Putative DNA-binding protein); ADM98830.1 (Probable major facilitator superfamily (MFS) transporter) -> Mixed, incl. RNA polymerase sigma-70 like, and TPR repeat
ftsK (DNA-binding membrane protein required for chromosome resolution and pa); recF (Gap repair protein); dnaA (Chromosomal replication initiator protein DnaA, DNA-binding transcript); ruvC (Component of RuvABC resolvasome, endonuclease); ruvA (Component of RuvABC resolvasome, regulatory subunit); ruvB (ATP-dependent DNA helicase, component of RuvABC resolvasome); hda (ATPase regulatory factor involved in DnaA inactivation) -> Mixed, incl. Four-way junction helicase activity, and Chromosomal replication initiator protein DnaA
ADM98842.1 (Protein involved in (DEPRECATED) molecular function unknown and (DEPRE); ADM98841.1 (MFS transporter); ADM98840.1 (Acetylornithine deacetylase/Succinyl-diaminopimelate desuccinylase-lik); tyrR (DNA-binding protein transcriptional dual regulator, tyrosine-binding p); ADM98838.1 (Protein involved in (DEPRECATED) molecular function unknown and (DEPRE) -> Mixed, incl. Major facilitator, sugar transporter-like, and Sigma-54 interaction domain, ATP-binding site 2
ADM99016.1 (Uncharacterized iron-regulated membrane protein); ADM98368.1 (Protein involved in (DEPRECATED) molecular function unknown, (DEPRECAT); ADM97178.1 (Protein involved in transporter activity, tetracycline:hydrogen antipo); ADM97180.1 (Protein involved in (DEPRECATED) molecular function unknown and (DEPRE); mdtH (Predicted drug efflux system); yeaL (Conserved inner membrane protein); yceE (Protein involved in tetracycline:hydrogen antiporter activity, transpo); ADM99015.1 (Putative multicopper oxidase); yobA (Protein yobA precursor); ADM98365.1 (Protein involved in (DEPRECATED) molecular function unknown and (DEPRE); ADM98364.1 (Protein involved in (DEPRECATED) molecular function unknown and (DEPRE); ADM97179.1 (Protein involved in (DEPRECATED) molecular function unknown and (DEPRE); ADM98363.1 (Protein involved in (DEPRECATED) molecular function unknown and (DEPRE) -> Mixed, incl. Copper transport protein C/D, and Tetracycline resistance protein TetA/multidrug resistance protein MdtG
ADM98368.1 (Protein involved in (DEPRECATED) molecular function unknown, (DEPRECAT); yobA (Protein yobA precursor); ADM98365.1 (Protein involved in (DEPRECATED) molecular function unknown and (DEPRE); ADM98364.1 (Protein involved in (DEPRECATED) molecular function unknown and (DEPRE); ADM98363.1 (Protein involved in (DEPRECATED) molecular function unknown and (DEPRE) -> Mixed, incl. Copper transport protein C/D
ADM97178.1 (Protein involved in transporter activity, tetracycline:hydrogen antipo); ADM97180.1 (Protein involved in (DEPRECATED) molecular function unknown and (DEPRE); mdtH (Predicted drug efflux system); yeaL (Conserved inner membrane protein); yceE (Protein involved in tetracycline:hydrogen antiporter activity, transpo); ADM97179.1 (Protein involved in (DEPRECATED) molecular function unknown and (DEPRE) -> Mixed, incl. Tetracycline resistance protein TetA/multidrug resistance protein MdtG, and Suppression of phagosomal maturation
ADM98544.1 (Transcriptional regulator); yneJ (Putative regulatory protein); ADM98252.1 (Protein involved in (DEPRECATED) molecular function unknown and (DEPRE); ADM98253.1 (Metallo-beta-lactamase family protein); ADN00474.1 (Protein involved in (DEPRECATED) molecular function unknown and (DEPRE); ilvY (DNA-binding transcriptional dual regulator); pecT (Probable HTH-type transcriptional regulator lrhA); ADM97926.1 (Transcriptional regulator); ADN00135.1 (Transcriptional regulator); cysB (DNA-binding protein transcriptional dual regulator, O-acetyl-L-serine-); nac (Nitrogen assimilation control protein); aaeR (Putative transcriptional regulator LYSR-type); ADM97714.1 (LysR-family transcriptional regulator); gcvA (GcvA belongs to the LysR family of transcriptional regulators); ygdD (Conserved inner membrane protein); yfeR (LysR family transcriptional regulator YfeR); ADM96264.1 (Protein involved in transcription factor activity, transcription and r); ydhP (Major facilitator family transporter); ADM96966.1 (Hypothetical transcriptional regulator yafC); ADM96988.1 (Transcriptional regulator, LysR family); ADM98111.1 (Transcriptional regulator, LysR family, in glycolate utilization opero); ADM96570.1 (Transcriptional regulator, LysR family); ADM97159.1 (Putative lysR-family transcriptional regulatory protein); ADM97160.1 (Putative membrane protein); ADM97170.1 (Aromatic hydrocarbon utilization transcriptional regulator CatR (LysR ); ADM97182.1 (Positive regulator of Tartrate dehydrogenase/decarboxylase/D-malic enz); ADM97039.1 (BphR is a transcriptional regulator of the lysR family present in the ); ADM99208.1 (Transcriptional regulator, LysR family); ADM97325.1 (Hydrogen peroxide-inducible genes activator); ADM97328.1 (Citrate-proton symporter); ADM97329.1 (Acetylornithine deacetylase/Succinyl-diaminopimelate desuccinylase-lik); ADM97330.1 (LysR family regulatory protein); ADM99322.1 (LysR-family transcriptional regulator); abgR (Regulatory protein (induces abgABT, used to catabolize p-aminobenzoyl-); budR (Putative transcriptional regulator); yhjC (Protein involved in transcription activator activity, transcription re); ADM96863.1 (Transcriptional regulator); ADM99396.1 (Transcriptional regulator, LysR family); ADM98078.1 (Transcriptional regulator, LysR family); ADM97896.1 (Transcriptional activator protein lysR); sftR (Transcriptional regulator, LysR family); sftR-2 (Transcriptional regulator, LysR family); ADM98856.1 (Hydrogen peroxide-inducible genes activator); ADN00566.1 (LysR-family transcriptional regulator); ADM98256.1 (Transcriptional regulator, LysR family); ADM98254.1 (LysR-family transcriptional regulator); lysP (Lysine transporter); yeiE (Predicted DNA-binding transcriptional regulator); yeiH (Conserved inner membrane protein); ADM98741.1 (Putative lysR-family transcriptional regulator); oxyR (OxyR belongs to the LysR family of transcriptional regulators); ADM99126.1 (Nitrogen assimilation control protein); lysR (DNA-binding transcriptional dual regulator); cbl (Transcriptional regulator of cysteine biosynthesis (LysR family)); ynfL (Predicted DNA-binding transcriptional regulator); ADM96677.1 (Regulatory protein, LysR:LysR, substrate-binding protein); ADM97188.1 (LysR-family transcriptional regulator); ygdE (Predicted methyltransferase); yjiE (Putative transcriptional regulator LYSR-type); hdfR (DNA-binding transcriptional regulator) -> Transcription regulator HTH, LysR
